Isopentenyl diphosphate biosynthesis via DXP pathway in Marilutibacter maris

Class: Isoprenoid biosynthesis. Proteins placed by automatic annotation (unreviewed entries).

Sub-pathway: isopentenyl diphosphate from 1-deoxy-D-xylulose 5-phosphate
Step 1 of 6: 1-deoxy-D-xylulose-5-phosphate reductoisomerase (EC 1.1.1.267). Genes: dxr (C9I47_1109, A0A2U9T2F0)
  2-C-methyl-D-erythritol 4-phosphate + NADP(+) = 1-deoxy-D-xylulose 5-phosphate + NADPH + H(+) [RHEA:13717]
Step 2 of 6: 2-C-methyl-D-erythritol 4-phosphate cytidylyltransferase (EC 2.7.7.60). Genes: ispD (C9I47_2157, A0A2U9TIA5)
  2-C-methyl-D-erythritol 4-phosphate + CTP + H(+) = 4-CDP-2-C-methyl-D-erythritol + diphosphate [RHEA:13429]
Step 3 of 6: 4-(cytidine 5'-diphospho)-2-C-methyl-D-erythritol kinase (EC 2.7.1.148). Genes: ispE (C9I47_2361, A0A2U9TEJ7)
  4-CDP-2-C-methyl-D-erythritol + ATP = 4-CDP-2-C-methyl-D-erythritol 2-phosphate + ADP + H(+) [RHEA:18437]
Step 4 of 6: 2-C-methyl-D-erythritol 2,4-cyclodiphosphate synthase (EC 4.6.1.12). Genes: ispF (C9I47_2156, A0A2U9TE20)
  4-CDP-2-C-methyl-D-erythritol 2-phosphate = 2-C-methyl-D-erythritol 2,4-cyclic diphosphate + CMP [RHEA:23864]
Step 5 of 6: (E)-4-hydroxy-3-methylbut-2-enyl-diphosphate synthase (flavodoxin) (EC 1.17.7.3). Genes: ispG (C9I47_1987, A0A2U9T576)
  (2E)-4-hydroxy-3-methylbut-2-enyl diphosphate + oxidized [flavodoxin] + H2O + 2 H(+) = 2-C-methyl-D-erythritol 2,4-cyclic diphosphate + reduced [flavodoxin] [RHEA:43604]
Step 6 of 6: 4-hydroxy-3-methylbut-2-enyl diphosphate reductase (EC 1.17.7.4). Genes: ispH (C9I47_1188, A0A2U9T7I4)
  isopentenyl diphosphate + 2 oxidized [2Fe-2S]-[ferredoxin] + H2O = (2E)-4-hydroxy-3-methylbut-2-enyl diphosphate + 2 reduced [2Fe-2S]-[ferredoxin] + 2 H(+) [RHEA:24488]
  dimethylallyl diphosphate + 2 oxidized [2Fe-2S]-[ferredoxin] + H2O = (2E)-4-hydroxy-3-methylbut-2-enyl diphosphate + 2 reduced [2Fe-2S]-[ferredoxin] + 2 H(+) [RHEA:24825]
